Organism: Marinomonas balearica. Proteins placed by automatic annotation (unreviewed entries).

Sub-pathway: CDP-diacylglycerol from sn-glycerol 3-phosphate
Step 2 of 3: 1-acylglycerol-3-phosphate O-acyltransferase (EC 2.3.1.51). Genes: DFP79_3223 (A0A4R6M540)
  a 1-acyl-sn-glycero-3-phosphate + an acyl-CoA = a 1,2-diacyl-sn-glycero-3-phosphate + CoA [RHEA:19709]
Step 3 of 3: phosphatidate cytidylyltransferase (EC 2.7.7.41). Genes: DFP79_2964 (A0A4R6M715)
  a 1,2-diacyl-sn-glycero-3-phosphate + CTP + H(+) = a CDP-1,2-diacyl-sn-glycerol + diphosphate [RHEA:16229]

Pathway: CDP-diacylglycerol biosynthesis (phospholipid metabolism) in Marinomonas balearica.
